# Cysteine and methionine metabolism - Rhodospirillum centenum
KEGG pathway rce00270
Organism: Rhodospirillum centenum (Prokaryotes > Bacteria > Alphaproteobacteria > Rhodospirillum)
The steps and any description are KEGG's general ones. This genome's genes are matched to them by orthology.
Class: Metabolism > Amino acid metabolism

Cysteine and methionine are sulfur-containing amino acids. Cysteine is synthesized from serine through different pathways in different organism groups. In bacteria and plants, cysteine is converted from serine (via acetylserine) by transfer of hydrogen sulfide. In animals, methionine-derived homocysteine is used as sulfur source and its condensation product with serine (cystathionine) is converted to cysteine. Cysteine is metabolized to pyruvate in multiple routes. Methionine is an essential amino acid, which animals cannot synthesize. In bacteria and plants, methionine is synthesized from aspartate. S-Adenosylmethionine (SAM), synthesized from methionine and ATP, is a methyl group donor in many important transfer reactions including DNA methylation for regulation of gene expression. SAM may also be used to regenerate methionine in the methionine salvage pathway.

[Cysteine biosynthesis, serine => cysteine (module M00021, complete in this genome)]
1. L-Serine <=> O-Acetyl-L-serine. L-Serine + Acetyl-CoA <=> O-Acetyl-L-serine + CoA (R00586, EC 2.3.1.30). Catalysed by serine O-acetyltransferase: cysE (RC1_1619), cysE (RC1_2198).
2. O-Acetyl-L-serine + Hydrogen sulfide => L-Cysteine. O-Acetyl-L-serine + Hydrogen sulfide <=> L-Cysteine + Acetate (R00897, EC 2.5.1.47). Catalysed by cysteine synthase: cysK (RC1_3047).

[Cysteine biosynthesis, homocysteine + serine => cysteine (module M00338, complete in this genome)]
1. L-Serine + L-Homocysteine => L-Cystathionine. L-Serine + L-Homocysteine <=> L-Cystathionine + H2O (R01290, EC 4.2.1.22). Catalysed by cystathionine beta-synthase: cbs (RC1_1987).
2. L-Cystathionine <=> L-Cysteine. L-Cystathionine + H2O <=> L-Cysteine + Ammonia + 2-Oxobutanoate (R01001, EC 4.4.1.1). Catalysed by cystathionine gamma-lyase: RC1_1986.

[Methionine biosynthesis, aspartate => homoserine => methionine (module M00017, partly present)]
1. L-Aspartate => 4-Phospho-L-aspartate. ATP + L-Aspartate <=> ADP + 4-Phospho-L-aspartate (R00480, EC 2.7.2.4). Catalysed by aspartate kinase: lysC (RC1_2646).
2. 4-Phospho-L-aspartate => L-Aspartate 4-semialdehyde. L-Aspartate 4-semialdehyde + Orthophosphate + NADP+ <=> 4-Phospho-L-aspartate + NADPH + H+ (R02291, EC 1.2.1.11). Catalysed by aspartate-semialdehyde dehydrogenase: asd (RC1_3933).
3. L-Aspartate 4-semialdehyde <=> L-Homoserine. L-Homoserine + NAD+ <=> L-Aspartate 4-semialdehyde + NADH + H+ (R01773, EC 1.1.1.3). Catalysed by homoserine dehydrogenase: hom (RC1_1305). Alternatively: L-Homoserine + NADP+ <=> L-Aspartate 4-semialdehyde + NADPH + H+ (R01775, EC 1.1.1.3). Catalysed by homoserine dehydrogenase: hom.
4. L-Homoserine <=> O-Succinyl-L-homoserine. Succinyl-CoA + L-Homoserine <=> CoA + O-Succinyl-L-homoserine (R01777, EC 2.3.1.46). Catalysed by homoserine O-acetyltransferase/O-succinyltransferase: metX (RC1_4083).
5. O-Succinyl-L-homoserine => L-Cystathionine. O-Succinyl-L-homoserine + L-Cysteine <=> L-Cystathionine + Succinate (R03260, EC 2.5.1.48). Catalysed by cystathionine gamma-synthase: RC1_0523.
6. From the product of step 3: L-Homoserine => O-Phospho-L-homoserine. Reaction R01771. No gene is listed for this step.
7. O-Phospho-L-homoserine => L-Cystathionine. Reaction R13363. No gene is listed for this step.
8. L-Cystathionine => L-Homocysteine. L-Cystathionine + H2O <=> L-Homocysteine + Ammonia + Pyruvate (R01286, EC 4.4.1.13). Catalysed by cysteine-S-conjugate beta-lyase: metC (RC1_1147).
9. L-Homocysteine => L-Methionine. Reaction R00946 or R04405. No gene is listed for this step.

[Methionine degradation (module M00035, partly present)]
1. L-Methionine => S-Adenosyl-L-methionine. Orthophosphate + Diphosphate + S-Adenosyl-L-methionine <=> ATP + L-Methionine + H2O (R00177, EC 2.5.1.6). Catalysed by S-adenosylmethionine synthetase: metK (RC1_2972).
2. S-Adenosyl-L-methionine => S-Adenosyl-L-homocysteine. Reaction R04858. No gene is listed for this step.
3. S-Adenosyl-L-homocysteine => L-Homocysteine. S-Adenosyl-L-homocysteine + H2O <=> Adenosine + L-Homocysteine (R00192, EC 3.13.2.1). Catalysed by adenosylhomocysteinase: ahcY (RC1_2714).
4. L-Serine + L-Homocysteine => L-Cystathionine. Reaction R01290 (cbs), as in step 1 of module M00338.

[Further reactions]
- 5'-Methylthioadenosine => 5-Methylthio-D-ribose. 5'-Methylthioadenosine + H2O <=> Adenine + 5-Methylthio-D-ribose (R01401, EC 3.2.2.9). Catalysed by adenosylhomocysteine nucleosidase: mtnN (RC1_0642).
- 5-Methylthio-D-ribose => S-Methyl-5-thio-D-ribose 1-phosphate. ATP + 5-Methylthio-D-ribose <=> ADP + S-Methyl-5-thio-D-ribose 1-phosphate (R04143, EC 2.7.1.100). Catalysed by 5-methylthioribose kinase: mtnK (RC1_3039).
- 5'-Methylthioadenosine => S-Methyl-5-thio-D-ribose 1-phosphate. 5'-Methylthioadenosine + Orthophosphate <=> Adenine + S-Methyl-5-thio-D-ribose 1-phosphate (R01402, EC 2.4.2.28). Catalysed by purine-nucleoside/S-methyl-5'-thioadenosine phosphorylase / adenosine deaminase: RC1_1904.
- S-Methyl-5-thio-D-ribose 1-phosphate <=> S-Methyl-5-thio-D-ribulose 1-phosphate (R04420, EC 5.3.1.23). Catalysed by methylthioribose-1-phosphate isomerase: RC1_2726.
- S-Adenosyl-L-homocysteine => S-Ribosyl-L-homocysteine. S-Adenosyl-L-homocysteine + H2O <=> S-Ribosyl-L-homocysteine + Adenine (R00194, EC 3.2.2.9). Catalysed by adenosylhomocysteine nucleosidase: mtnN.
- Methanethiol => L-Methionine. O-Acetyl-L-homoserine + Methanethiol <=> L-Methionine + Acetate (R00651, EC 2.5.1.49). Catalysed by O-acetylhomoserine (thiol)-lyase: RC1_1319.
- L-Homoserine => O-Acetyl-L-homoserine. Acetyl-CoA + L-Homoserine <=> CoA + O-Acetyl-L-homoserine (R01776, EC 2.3.1.31). Catalysed by homoserine O-acetyltransferase/O-succinyltransferase: metX.
- O-Acetyl-L-homoserine => L-Homocysteine. O-Acetyl-L-homoserine + Hydrogen sulfide <=> L-Homocysteine + Acetate (R01287, EC 2.5.1.49). Catalysed by O-acetylhomoserine (thiol)-lyase: RC1_1319.
- O-Acetyl-L-homoserine => L-Homocysteine. O-Acetyl-L-homoserine + Thiosulfate + Thioredoxin + H+ <=> L-Homocysteine + Sulfite + Thioredoxin disulfide + Acetate (R02026). Catalysed by cystathionine gamma-synthase: RC1_0523; O-acetylhomoserine (thiol)-lyase: RC1_1319.
- O-Acetyl-L-homoserine => L-Cystathionine. O-Acetyl-L-homoserine + L-Cysteine <=> L-Cystathionine + Acetate (R03217, EC 2.5.1.48). Catalysed by cystathionine gamma-synthase: RC1_0523.
- O-Succinyl-L-homoserine => 2-Oxobutanoate. O-Succinyl-L-homoserine + H2O <=> 2-Oxobutanoate + Succinate + Ammonia (R00999, EC 2.5.1.48). Catalysed by cystathionine gamma-synthase: RC1_0523.
- 2-Oxobutanoate <=> (S)-2-Aminobutanoate. (S)-2-Aminobutanoate + 2-Oxoglutarate <=> 2-Oxobutanoate + L-Glutamate (R10991, EC 2.6.1.42). Catalysed by branched-chain amino acid aminotransferase: ilvE (RC1_0573), ilvE (RC1_1891).
- (S)-2-Aminobutanoate => gamma-L-Glutamyl-L-2-aminobutyrate. ATP + L-Glutamate + (S)-2-Aminobutanoate <=> ADP + Orthophosphate + gamma-L-Glutamyl-L-2-aminobutyrate (R10993, EC 6.3.2.2). Catalysed by glutamate---cysteine ligase: gshA (RC1_3628).
- gamma-L-Glutamyl-L-2-aminobutyrate => Ophthalmate. ATP + gamma-L-Glutamyl-L-2-aminobutyrate + Glycine <=> ADP + Orthophosphate + Ophthalmate (R10994, EC 6.3.2.3). Catalysed by glutathione synthase: gshB (RC1_2878).
- O-Succinyl-L-homoserine => L-Homocysteine. O-Succinyl-L-homoserine + Hydrogen sulfide <=> L-Homocysteine + Succinate (R01288, EC 2.5.1.48, 2.5.1.-). Catalysed by cystathionine gamma-synthase: RC1_0523; O-succinylhomoserine sulfhydrylase: metZ (RC1_2590).
- L-Cysteine <=> Pyruvate. L-Cysteine + H2O <=> Hydrogen sulfide + Pyruvate + Ammonia (R00782, EC 4.4.1.1, 4.4.1.13). Catalysed by cystathionine gamma-lyase: RC1_1986; cysteine-S-conjugate beta-lyase: metC.
- 3-Sulfino-L-alanine => 3-Sulfinylpyruvate. 3-Sulfino-L-alanine + 2-Oxoglutarate <=> 3-Sulfinylpyruvate + L-Glutamate (R02619, EC 2.6.1.1). Catalysed by aspartate aminotransferase: aatA (RC1_1880).
- Mercaptopyruvate => 3-Mercaptolactate. 3-Mercaptolactate + NAD+ <=> Mercaptopyruvate + NADH + H+ (R03104, EC 1.1.1.27). Catalysed by L-lactate dehydrogenase: RC1_3506.
- Mercaptopyruvate => Pyruvate. Mercaptopyruvate + Thioredoxin <=> Hydrogen sulfide + Pyruvate + Thioredoxin disulfide (R03105, EC 2.8.1.2). Catalysed by thiosulfate/3-mercaptopyruvate sulfurtransferase: sseA (RC1_1149).
- L-Cysteine <=> Mercaptopyruvate. L-Cysteine + 2-Oxoglutarate <=> Mercaptopyruvate + Glutamate (R00896, EC 2.6.1.1). Catalysed by aspartate aminotransferase: aatA.
- L-Cysteate <=> 3-Sulfopyruvate. L-Cysteate + 2-Oxoglutarate <=> 3-Sulfopyruvate + L-Glutamate (R02433, EC 2.6.1.1). Catalysed by aspartate aminotransferase: aatA.
- L-Cystine => Thiocysteine. L-Cystine + H2O <=> Pyruvate + Ammonia + Thiocysteine (R02408, EC 4.4.1.1, 4.4.1.13). Catalysed by cystathionine gamma-lyase: RC1_1986; cysteine-S-conjugate beta-lyase: metC.
- O-Phospho-L-serine <=> 3-Phosphonooxypyruvate. O-Phospho-L-serine + 2-Oxoglutarate <=> 3-Phosphonooxypyruvate + L-Glutamate (R04173, EC 2.6.1.52). Catalysed by phosphoserine aminotransferase: serC (RC1_1788).
- 3-Phosphonooxypyruvate <=> 3-Phospho-D-glycerate. 3-Phospho-D-glycerate + NAD+ <=> 3-Phosphonooxypyruvate + NADH + H+ (R01513, EC 1.1.1.95). Catalysed by D-3-phosphoglycerate dehydrogenase / 2-oxoglutarate reductase: serA (RC1_1786).
- O-Phospho-L-serine => L-Cysteine. O-Phospho-L-serine + Hydrogen sulfide <=> L-Cysteine + Orthophosphate (R07274, EC 2.5.1.47). Catalysed by cysteine synthase: cysK.
- (2R)-3-Sulfolactate <=> 3-Sulfopyruvate. (2R)-3-Sulfolactate + NAD+ <=> 3-Sulfopyruvate + NADH + H+ (R07136, EC 1.1.1.37). Catalysed by malate dehydrogenase: mdh (RC1_4080).
- (2R)-3-Sulfolactate <=> 3-Sulfopyruvate. (2R)-3-Sulfolactate + NADP+ <=> 3-Sulfopyruvate + NADPH + H+ (R07137, EC 1.1.1.338). Catalysed by (2R)-3-sulfolactate dehydrogenase (NADP+): RC1_0266.

[Compounds on the reference map, across all species]
S-Adenosyl-L-methionine; S-Adenosyl-L-homocysteine; Pyruvate; L-Alanine; L-Aspartate; Glutathione; Sulfate; L-Serine; L-Methionine; Sulfite; L-Cysteine; 2-Oxobutanoate; L-Homocysteine; 5'-Methylthioadenosine; 3-Phospho-D-glycerate; L-Homoserine; Hydrogen sulfide; Methanethiol; L-Aspartate 4-semialdehyde; L-Cystine; L-Cysteate; 3-Sulfino-L-alanine; D-Cysteine; Mercaptopyruvate; O-Acetyl-L-serine; O-Phospho-L-serine; O-Acetyl-L-homoserine; O-Phospho-L-homoserine; O-Succinyl-L-homoserine; S-Adenosylmethioninamine; 4-Methylthio-2-oxobutanoic acid; 1-Aminocyclopropane-1-carboxylate; L-Homocystine; Thiocysteine; Dehydroalanine; L-Cystathionine; (S)-2-Aminobutanoate; L-Methionine S-oxide; 4-Phospho-L-aspartate; 5-Methylthio-D-ribose; N-Formylmethionine; 3-Phosphonooxypyruvate; S-Inosyl-L-homocysteine; S-Ribosyl-L-homocysteine; S-Methyl-5-thio-D-ribose 1-phosphate; S-Methyl-5-thio-D-ribulose 1-phosphate; Nicotianamine; Aminoacyl-L-methionine; S-Glutathionyl-L-cysteine; 3-Sulfinylpyruvate; 3-Sulfopyruvate; 3-Mercaptolactate; S-Sulfo-L-cysteine; Ethylene; 3-(Methylthio)propanoate; Sulfur dioxide; 1-Deoxy-D-xylulose 5-phosphate; HSO3-; (S)-3-Sulfolactate; (2R)-3-Sulfolactate; 1,2-Dihydroxy-5-(methylthio)pent-1-en-3-one; 2,3-Diketo-5-methylthiopentyl-1-phosphate; 2-Hydroxy-3-keto-5-methylthiopentenyl-1-phosphate; N-Acyl-L-homoserine lactone; 5'-S-Methyl-5'-thioinosine; gamma-L-Glutamyl-L-2-aminobutyrate; Ophthalmate; S-Methyl-1-thio-D-xylulose 5-phosphate

[Modules complete in this genome]
- Cysteine biosynthesis, serine => cysteine (M00021)
- Cysteine biosynthesis, homocysteine + serine => cysteine (M00338)

[Related pathways]
- Glycolysis / Gluconeogenesis; Alanine, aspartate and glutamate metabolism; Glycine, serine and threonine metabolism; Valine, leucine and isoleucine biosynthesis; Taurine and hypotaurine metabolism; Glutathione metabolism; Pyruvate metabolism; Propanoate metabolism; Pantothenate and CoA biosynthesis; Terpenoid backbone biosynthesis; Sulfur metabolism
